A KEGG organism pathway
Organism: Prescottella soli (Prokaryotes > Bacteria > Actinomycetota > Prescottella)
Genes are placed on KEGG's reference pathway by orthology. The organism may not use every step.
Only part of this genome's gene assignments is listed here.

[Reactions]
- 7-Methyl-3-oxo-6-octenoyl-CoA => 5-Methylhex-4-enoyl-CoA. 7-Methyl-3-oxo-6-octenoyl-CoA + CoA <=> 5-Methylhex-4-enoyl-CoA + Acetyl-CoA (R08091, EC 2.3.1.16). Catalysed by acetyl-CoA acyltransferase: ABI214_16680.
- (2E)-5-Methylhexa-2,4-dienoyl-CoA => 3-Hydroxy-5-methylhex-4-enoyl-CoA. (2E)-5-Methylhexa-2,4-dienoyl-CoA + H2O <=> 3-Hydroxy-5-methylhex-4-enoyl-CoA (R08093, EC 4.2.1.17). Catalysed by enoyl-CoA hydratase: ABI214_06020; 3-hydroxyacyl-CoA dehydrogenase / enoyl-CoA hydratase / 3-hydroxybutyryl-CoA epimerase: ABI214_11985.
- 3-Hydroxy-5-methylhex-4-enoyl-CoA => 5-Methyl-3-oxo-4-hexenoyl-CoA. 3-Hydroxy-5-methylhex-4-enoyl-CoA + NAD+ <=> 5-Methyl-3-oxo-4-hexenoyl-CoA + NADH + H+ (R08094, EC 1.1.1.35). Catalysed by 3-hydroxyacyl-CoA dehydrogenase / enoyl-CoA hydratase / 3-hydroxybutyryl-CoA epimerase: ABI214_11985.
- 5-Methyl-3-oxo-4-hexenoyl-CoA => 3-Methylcrotonyl-CoA. 5-Methyl-3-oxo-4-hexenoyl-CoA + CoA <=> 3-Methylcrotonyl-CoA + Acetyl-CoA (R08095, EC 2.3.1.16). Catalysed by acetyl-CoA acyltransferase: ABI214_16680.
- cis-2-Methyl-5-isopropylhexa-2,5-dienoyl-CoA => 3-Hydroxy-2,6-dimethyl-5-methylene-heptanoyl-CoA. cis-2-Methyl-5-isopropylhexa-2,5-dienoyl-CoA + H2O <=> 3-Hydroxy-2,6-dimethyl-5-methylene-heptanoyl-CoA (R06411, EC 4.2.1.17). Catalysed by enoyl-CoA hydratase: ABI214_06020; 3-hydroxyacyl-CoA dehydrogenase / enoyl-CoA hydratase / 3-hydroxybutyryl-CoA epimerase: ABI214_11985.
- trans-2-Methyl-5-isopropylhexa-2,5-dienoyl-CoA => 3-Hydroxy-2,6-dimethyl-5-methylene-heptanoyl-CoA. trans-2-Methyl-5-isopropylhexa-2,5-dienoyl-CoA + H2O <=> 3-Hydroxy-2,6-dimethyl-5-methylene-heptanoyl-CoA (R06412, EC 4.2.1.17). Catalysed by enoyl-CoA hydratase: ABI214_06020; 3-hydroxyacyl-CoA dehydrogenase / enoyl-CoA hydratase / 3-hydroxybutyryl-CoA epimerase: ABI214_11985.

This pathway is Pinene, camphor and geraniol degradation - Prescottella soli.
KEGG pathway psow00907
Class: Metabolism > Metabolism of terpenoids and polyketides
